# Chromatin organisation > chromatin structure > DNA wrapping > histone (H2A)

Organism: Chenopodium quinoa
Source: MapMan bin assignment (MapMan store resource 546)

Genes assigned to this bin (20):
aur62000782-ra, aur62000903-ra, aur62001828-ra, aur62005072-ra, aur62005186-ra, aur62009615-ra, aur62011586-ra, aur62011959-ra, aur62012580-ra, aur62014621-ra, aur62015631-ra, aur62015657-ra, aur62016399-ra, aur62019716-ra, aur62020545-ra, aur62029241-ra, aur62032272-ra, aur62034593-ra, aur62036675-ra, aur62036676-ra

Identifier: 12.1.1.1
Parent bin: Chromatin organisation > chromatin structure > DNA wrapping
